Organism: Phyllostachys edulis
Source: MapMan bin assignment (PLAZA 5.0)

Component SecA2 (1):
PH02Gene18825

Component SecY2 (1):
PH02Gene16696

Component SecE2 (2):
PH02Gene22091, PH02Gene39809

MapMan bin: Protein translocation > chloroplast > inner envelope Sec2 post-import insertion system
Identifier: 23.1.4
Parent bin: Protein translocation > chloroplast
Child terms with annotated genes: Protein translocation > chloroplast > inner envelope Sec2 post-import insertion system > component SecA2 (1); Protein translocation > chloroplast > inner envelope Sec2 post-import insertion system > component SecY2 (1); Protein translocation > chloroplast > inner envelope Sec2 post-import insertion system > component SecE2 (2)
